Regulation of MECP2 expression and activity

Organism: Sus scrofa
Source: Reactome R-SSC-9022692

Inferred computationally, by protein orthology, from the curated human pathway; names of forms and residue numbers follow that pathway's proteins.

Part of: Transcriptional Regulation by MECP2

Evidence (PubMed): 19331822, 19132145, 22357867, 23770587, 25420914, 17994015, 26239616, 18511691, 23493374, 24105466, 20673872, 23770565, 24238559, 17046689, 22262897, 19820693, 19225110

Steps (the source gives no order):

Step 1: HIPK2 phosphorylates MECP2
ATP + MECP2 => ADP + phospho-MECP2
Location: nucleoplasm
Enzyme or catalyst: HIPK2, protein serine/threonine kinase activity (EC 2.7.11.-)
Where:
  phospho-MECP2: with O-phospho-L-serine at 80
Evidence (PubMed): 19820693, 19225110

Step 2: MECP2 binds the SIN3A co-repressor complex
SIN3A:HDAC1,HDAC2 dimers + 3 MECP2 => MECP2:SIN3A:HDAC1,HDAC2
Location: nucleoplasm
Where:
  SIN3A:HDAC1,HDAC2 dimers = any of SIN3A:HDAC1:HDAC2, SIN3A:HDAC1 homodimer, SIN3A:HDAC2 homodimer
  SIN3A:HDAC1:HDAC2 = complex of SIN3A, HDAC1:HDAC2
  HDAC1:HDAC2 = complex of HDAC1, HDAC2
  SIN3A:HDAC1 homodimer = complex of SIN3A, HDAC1 homodimer
  HDAC1 homodimer = complex of 2 HDAC1
  SIN3A:HDAC2 homodimer = complex of SIN3A, HDAC2 homodimer
  HDAC2 homodimer = complex of 2 HDAC2
  MECP2:SIN3A:HDAC1,HDAC2 = any of MECP2:SIN3A:HDAC1:HDAC2, MECP2:SIN3A:HDAC1, MECP2:SIN3A:HDAC2
  MECP2:SIN3A:HDAC1:HDAC2 = complex of SIN3A:HDAC1:HDAC2, MECP2
  MECP2:SIN3A:HDAC1 = complex of SIN3A:HDAC1 homodimer, MECP2
  MECP2:SIN3A:HDAC2 = complex of SIN3A:HDAC2 homodimer, MECP2
Evidence (PubMed): 9620804, 15322089

Step 3: MECP2 binds LBR
LBR [nuclear envelope] + MECP2 [nucleoplasm] => MECP2:LBR [nuclear envelope]
Where:
  MECP2:LBR = complex of LBR, MECP2
Evidence (PubMed): 19331822

Genes (6): HDAC1, HDAC2, HIPK2, LBR, MECP2, SIN3A